Oxidative Phosphorylation in Thermoflexus hugenholtzii JAD2
Subsystem of EMBL GEMs Thermoflexus hugenholtzii JAD2, a genome-scale metabolic model of Thermoflexus hugenholtzii JAD2. It holds 13 reactions and 15 genes.
The model file names no subsystems; reactions are grouped by the subsystem or pathway that their identifiers have in BiGG, VMH, KEGG or MetaCyc, so a group may be only a fragment of its pathway.

1. Calcium transport via ABC system (CA2abc), EC 3.6.3.8
   ATP [cytosol] + H2O [cytosol] + Calcium [extracellular space] -> ADP [cytosol] + Calcium [cytosol] + H+ [cytosol] + Phosphate [cytosol]
   Genes: CFB18_RS09755 [WP_088571626_1]

2. Glycerol-3-phosphate dehydrogenase (ubiquinone-8) (G3PD5)
   Glycerol 3-phosphate + Ubiquinone-8 -> Dihydroxyacetone phosphate + Ubiquinol-8  (cytosol)
   Genes: CFB18_RS14700 [WP_088572550_1]

3. Glycerol-3-phosphate dehydrogenase (menaquinone-8) (G3PD6)
   Glycerol 3-phosphate + Menaquinone 8 -> Dihydroxyacetone phosphate + Menaquinol 8  (cytosol)
   Genes: CFB18_RS14700 [WP_088572550_1]

4. Glycerol-3-phosphate dehydrogenase (demethylmenaquinone-8) (G3PD7), EC 1.1.99.5
   2-Demethylmenaquinone 8 + Glycerol 3-phosphate -> 2-Demethylmenaquinol 8 + Dihydroxyacetone phosphate  (cytosol)
   Genes: CFB18_RS14700 [WP_088572550_1]

5. Glucose dehydrogenase (ubiquinone-8 as acceptor) (periplasm) (GLCDpp)
   Ubiquinone-8 [cytosol] + D-Glucose [periplasm] + H2O [periplasm] -> Ubiquinol-8 [cytosol] + D-Gluconate [periplasm] + H+ [periplasm]
   Genes: CFB18_RS07010 [WP_088571087_1] or WP_088571217.1

6. L-Lactate dehydrogenase (ubiquinone) (L_LACD2), EC 1.1.2.3
   L-Lactate + Ubiquinone-8 -> Pyruvate + Ubiquinol-8  (cytosol)
   Genes: CFB18_RS06965 [WP_088571078_1] and WP_088571079.1 and CFB18_RS06975 [WP_088571080_1]

7. L-Lactate dehydrogenase (menaquinone) (L_LACD3), EC 1.1.2.3
   L-Lactate + Menaquinone 8 -> Menaquinol 8 + Pyruvate  (cytosol)
   Genes: CFB18_RS06965 [WP_088571078_1] and WP_088571079.1 and CFB18_RS06975 [WP_088571080_1]

8. NADH dehydrogenase (menaquinone-8 & 0 protons) (NADH10)
   H+ + Menaquinone 8 + NADH -> Menaquinol 8 + NAD+  (cytosol)
   Genes: CFB18_RS02195 [WP_088570163_1]

9. NADH dehydrogenase (ubiquinone-8 ) (NADH5)
   H+ + NADH + Ubiquinone-8 -> NAD+ + Ubiquinol-8  (cytosol)
   Genes: CFB18_RS01935 [WP_088570114_1] or CFB18_RS02195 [WP_088570163_1]

10. NADH dehydrogenase (demethylmenaquinone-8 & 0 protons) (NADH9)
   2-Demethylmenaquinone 8 + H+ + NADH -> 2-Demethylmenaquinol 8 + NAD+  (cytosol)
   Genes: CFB18_RS02195 [WP_088570163_1]

11. NADPH Quinone Reductase (Ubiquinone-8) (NADPHQR2)
   H+ + NADPH + Ubiquinone-8 -> NADP+ + Ubiquinol-8  (cytosol)
   Genes: CFB18_RS00760 [WP_088569905_1]

12. QRr
   H+ + NADPH + Ubiquinone -> NADP+ + Ubiquinol  (cytosol)
   Genes: CFB18_RS04965 [WP_088570699_1]

13. Thioredoxin reductase (NADPH) (TRDR), EC 1.8.1.9
   H+ + NADPH + Oxidized thioredoxin -> NADP+ + Reduced thioredoxin  (cytosol)
   Genes: CFB18_RS03585 [WP_088570439_1] or trxB [WP_088571060_1] or CFB18_RS13270 [WP_088572281_1] or (trxB [WP_088571060_1] and trxA [WP_088571166_1])

Genes: CFB18_RS09755, CFB18_RS14700, CFB18_RS07010, WP_088571217.1, CFB18_RS06965, WP_088571079.1, CFB18_RS06975, CFB18_RS02195, CFB18_RS01935, CFB18_RS00760, CFB18_RS04965, CFB18_RS03585, trxB, CFB18_RS13270, trxA